Novobiocin biosynthesis in Torulaspora delbrueckii
Subsystem of Path2Models BMID000000142483, a genome-scale metabolic model of Torulaspora delbrueckii. It holds 2 reactions and 6 genes.
The model assigns no subsystems; reactions are grouped by the KEGG pathway of their KEGG reaction, so a group may be only a fragment of its pathway. Arrows are two-way because the pipeline did not curate directions.

- 2-oxoglutarate + L-tyrosine zwitterion <=> 3-(4-hydroxyphenyl)pyruvate + L-glutamate in the intracellular. L-tyrosine:2-oxoglutarate aminotransferase (EC 2.6.1.1, 2.6.1.5, 2.6.1.57, 2.6.1.9), encoded by ARO8 [TDEL_0D05790] or AAT2 [TDEL_0A01940] or AAT1 [TDEL_0A02510] or HIS5 [TDEL_0C04090]. KEGG R00734.
- prephenate + NAD(+) <=> NADH(2-) + CO(2) + 3-(4-hydroxyphenyl)pyruvate in the intracellular. Prephenate:NAD+ oxidoreductase(decarboxylating) (EC 1.3.1.12, 1.3.1.43, 1.3.1.52), encoded by TYR1 [TDEL_0A05400] or LOC1 [TDEL_0C01200]. KEGG R01728.

Genes: ARO8, AAT2, AAT1, HIS5, TYR1, LOC1